Organism: Thermofilum pendens Hrk 5. Proteins placed by automatic annotation (unreviewed entries).

Sub-pathway: L-proline from L-glutamate 5-semialdehyde
Step 1 of 1: pyrroline-5-carboxylate reductase (EC 1.5.1.2). Genes: proC (Tpen_1839, A1S1A4)
  L-proline + NAD(+) = (S)-1-pyrroline-5-carboxylate + NADH + 2 H(+) [RHEA:14105]
  L-proline + NADP(+) = (S)-1-pyrroline-5-carboxylate + NADPH + 2 H(+) [RHEA:14109]

Pathway: L-proline biosynthesis (amino-acid biosynthesis) in Thermofilum pendens Hrk 5.
